GDP-L-fucose biosynthesis via de novo pathway in Striga asiatica

Class: Nucleotide-sugar biosynthesis. Proteins placed by automatic annotation (unreviewed entries).

Sub-pathway: GDP-L-fucose from GDP-alpha-D-mannose
Step 2 of 2: GDP-L-fucose synthase (EC 1.1.1.271). Genes: STAS_16120 (A0A5A7Q647), STAS_24018 (A0A5A7QPI3)
  GDP-beta-L-fucose + NADP(+) = GDP-4-dehydro-alpha-D-rhamnose + NADPH + H(+) [RHEA:18885]
